Archaeosine-tRNA biosynthesis in Candidatus Methanomethylophilus alvi Mx1201

Class: tRNA modification. Proteins placed by automatic annotation (unreviewed entries).

Member: tRNA-guanine(15) transglycosylase (EC 2.4.2.48). Genes: tgtA (MMALV_05930, M9SC41)
  guanosine(15) in tRNA + 7-cyano-7-carbaguanine = 7-cyano-7-carbaguanosine(15) in tRNA + guanine [RHEA:43164]
Other members. Genes: MMALV_12000 (M9SKE7)
